2-deoxy-D-ribose 1-phosphate degradation in Polaribacter reichenbachii

Class: Carbohydrate degradation. Proteins placed by automatic annotation (unreviewed entries).

Sub-pathway: D-glyceraldehyde 3-phosphate and acetaldehyde from 2-deoxy-alpha-D-ribose 1-phosphate
Step 2 of 2: deoxyribose-phosphate aldolase (EC 4.1.2.4). Genes: deoC (LPB301_05995, A0A1B8U4I5)
  2-deoxy-D-ribose 5-phosphate = D-glyceraldehyde 3-phosphate + acetaldehyde [RHEA:12821]
